Organism: Leptospirillum ferrodiazotrophum. Proteins placed by automatic annotation (unreviewed entries).

Sub-pathway: menaquinol from 1,4-dihydroxy-2-naphthoate
Step 2 of 2: demethylmenaquinone methyltransferase (EC 2.1.1.163). Genes: menG (UBAL3_94530004, C6HZ26)
  a 2-demethylmenaquinol + S-adenosyl-L-methionine = a menaquinol + S-adenosyl-L-homocysteine + H(+) [RHEA:42640]

Pathway: menaquinone biosynthesis (quinol/quinone metabolism) in Leptospirillum ferrodiazotrophum.
